# Homologous recombination - Peptacetobacter hiranonis
KEGG pathway phx03440
Organism: Peptacetobacter hiranonis (Prokaryotes > Bacteria > Clostridia > Peptacetobacter)
Derived from the reference map by orthology, which does not show that the pathway is active here.
Class: Genetic Information Processing > Replication and repair

Genes
  recJ (KGNDJEFE_01897): Single-stranded-DNA-specific exonuclease RecJ [K07462; EC 3.1.-.-]
  ssbA_1 (KGNDJEFE_00208): Single-stranded DNA-binding protein A [K03111]
  ssbA_2 (KGNDJEFE_01270): Single-stranded DNA-binding protein A [K03111]
  ssb (KGNDJEFE_01585): Single-stranded DNA-binding protein [K03111]
  recF_1 (KGNDJEFE_00179): DNA replication and repair protein RecF [K03629]
  recO (KGNDJEFE_01838): DNA repair protein RecO [K03584]
  recR (KGNDJEFE_00147): Recombination protein RecR [K06187]
  recA (KGNDJEFE_01473): Protein RecA [K03553]
  polA (KGNDJEFE_01955): DNA polymerase I [K02335; EC 2.7.7.7]
  ruvA (KGNDJEFE_00683): Holliday junction ATP-dependent DNA helicase RuvA [K03550]
  ruvB (KGNDJEFE_00684): Holliday junction ATP-dependent DNA helicase RuvB [K03551; EC 5.6.2.4]
  ruvC (KGNDJEFE_00682): Crossover junction endodeoxyribonuclease RuvC [K01159; EC 3.1.21.10]
  KGNDJEFE_00547: hypothetical protein [K03655; EC 5.6.2.4]
  KGNDJEFE_00717: hypothetical protein [K03655; EC 5.6.2.4]
  KGNDJEFE_00721: hypothetical protein [K03655; EC 5.6.2.4]
  recG (KGNDJEFE_00904): ATP-dependent DNA helicase RecG [K03655; EC 5.6.2.4]
  recD2 (KGNDJEFE_00351): ATP-dependent RecD-like DNA helicase [K03581; EC 3.1.11.5]
  dnaE (KGNDJEFE_00460): DNA polymerase III subunit alpha [K02337; EC 2.7.7.7]
  polC_2 (KGNDJEFE_01491): DNA polymerase III PolC-type [K03763; EC 2.7.7.7]
  dnaN (KGNDJEFE_00181): DNA polymerase III subunit beta [K02338; EC 2.7.7.7]
  dnaX_1 (KGNDJEFE_00149): DNA polymerase III subunit gamma/tau [K02343; EC 2.7.7.7]
  KGNDJEFE_01862: hypothetical protein [K02340; EC 2.7.7.7]
  dnaX_2 (KGNDJEFE_02334): DNA polymerase III subunit tau [K02341; EC 2.7.7.7]
  polC_3 (KGNDJEFE_01600): DNA polymerase III PolC-type [K02342; EC 2.7.7.7]
  polC_4 (KGNDJEFE_01792): DNA polymerase III PolC-type [K02342; EC 2.7.7.7]
  priA (KGNDJEFE_00866): Primosomal protein N' [K04066; EC 5.6.2.4]
